Azin2
Organism: Rattus norvegicus (translated from human by orthology)
Evidence: text mining, prediction, high-throughput screens or automatic expansion of pathway diagrams; not curated as such by hand
Identifier: A0A0G2K2E2

Text-mined or predicted regulation:
- Gata2 (Endothelial transcription factor GATA-2) regulates transcription of Azin2 [PAZAR, DoRothEA confidence D; PMID 21808000]
- Transcription factors without a cited paper, each regulates transcription of Azin2: A0A8I5ZMQ8, Egr1, Ets1, Fos, Gata3, Mitf [PAZAR, DoRothEA confidence D]; Terf1 [ReMap, DoRothEA confidence D]